L-methionine biosynthesis via salvage pathway in Ferrimonas sediminicola

Class: Amino-acid biosynthesis. Proteins placed by automatic annotation (unreviewed entries).

Sub-pathway: S-methyl-5-thio-alpha-D-ribose 1-phosphate from S-methyl-5'-thioadenosine (hydrolase route)
Step 1 of 2: adenosylhomocysteine nucleosidase (EC 3.2.2.9); methylthioadenosine nucleosidase (EC 3.2.2.16). Genes: mtnN (FCL40_02905, A0A4U1BN22)
  S-methyl-5'-thioadenosine + H2O = 5-(methylsulfanyl)-D-ribose + adenine [RHEA:13617]
  5'-deoxyadenosine + H2O = 5-deoxy-D-ribose + adenine [RHEA:29859]
  S-adenosyl-L-homocysteine + H2O = S-(5-deoxy-D-ribos-5-yl)-L-homocysteine + adenine [RHEA:17805]

Sub-pathway: L-methionine from S-methyl-5-thio-alpha-D-ribose 1-phosphate
Step 3 of 6: acireductone synthase (EC 3.1.3.77). Genes: mtnC (FCL40_17970, A0A4U1B6W6)
  5-methylsulfanyl-2,3-dioxopentyl phosphate + H2O = 1,2-dihydroxy-5-(methylsulfanyl)pent-1-en-3-one + phosphate [RHEA:21700]
